# Photosynthesis > photophosphorylation > photosystem II > assembly > chaperone-like assembly factor (SCO2/CYO1)

Organism: Populus trichocarpa
Source: MapMan bin assignment (PLAZA 5.0)

Genes assigned to this bin (1):
- LOC7457529 (protein disulfide-isomerase SCO2)

Identifier: 1.1.1.3.16
Parent bin: Photosynthesis > photophosphorylation > photosystem II > assembly
